Cysteine and methionine metabolism - Kitasatospora setae
KEGG pathway ksk00270
Organism: Kitasatospora setae (Prokaryotes > Bacteria > Actinomycetota > Kitasatospora)
Genes are placed on KEGG's reference pathway by orthology. The organism may not use every step.
Class: Metabolism > Amino acid metabolism

## Methionine biosynthesis, aspartate => homoserine => methionine (module M00017, complete in this genome)
Step 1: L-Aspartate => 4-Phospho-L-aspartate. ATP + L-Aspartate <=> ADP + 4-Phospho-L-aspartate (R00480, EC 2.7.2.4). Catalysed by aspartate kinase: ask (KSE_36640).
Step 2: 4-Phospho-L-aspartate => L-Aspartate 4-semialdehyde. L-Aspartate 4-semialdehyde + Orthophosphate + NADP+ <=> 4-Phospho-L-aspartate + NADPH + H+ (R02291, EC 1.2.1.11). Catalysed by aspartate-semialdehyde dehydrogenase: asd (KSE_20800).
Step 3: L-Aspartate 4-semialdehyde <=> L-Homoserine. L-Homoserine + NAD+ <=> L-Aspartate 4-semialdehyde + NADH + H+ (R01773, EC 1.1.1.3). Catalysed by homoserine dehydrogenase: hom (KSE_50000). Alternatively: L-Homoserine + NADP+ <=> L-Aspartate 4-semialdehyde + NADPH + H+ (R01775, EC 1.1.1.3). Catalysed by homoserine dehydrogenase: hom.
Step 4: L-Homoserine <=> O-Succinyl-L-homoserine. Succinyl-CoA + L-Homoserine <=> CoA + O-Succinyl-L-homoserine (R01777, EC 2.3.1.46). Catalysed by homoserine O-acetyltransferase/O-succinyltransferase: metX (KSE_72870).
Step 5: O-Succinyl-L-homoserine => L-Cystathionine. O-Succinyl-L-homoserine + L-Cysteine <=> L-Cystathionine + Succinate (R03260, EC 2.5.1.48). Catalysed by cystathionine gamma-synthase: metB (KSE_47320).
Step 6: From the product of step 3: L-Homoserine => O-Phospho-L-homoserine. ATP + L-Homoserine <=> ADP + O-Phospho-L-homoserine (R01771, EC 2.7.1.39). Catalysed by homoserine kinase: thrB (KSE_50020).
Step 7: O-Phospho-L-homoserine => L-Cystathionine. Reaction R13363. No gene is listed for this step.
Step 8: L-Cystathionine => L-Homocysteine. L-Cystathionine + H2O <=> L-Homocysteine + Ammonia + Pyruvate (R01286, EC 4.4.1.13). Catalysed by cysteine-S-conjugate beta-lyase: KSE_64580.
Step 9: L-Homocysteine => L-Methionine. 5-Methyltetrahydrofolate + L-Homocysteine <=> Tetrahydrofolate + L-Methionine (R00946, EC 2.1.1.13). Catalysed by 5-methyltetrahydrofolate--homocysteine methyltransferase: metH (KSE_66510).

## Methionine degradation (module M00035, complete in this genome)
Step 1: L-Methionine => S-Adenosyl-L-methionine. Orthophosphate + Diphosphate + S-Adenosyl-L-methionine <=> ATP + L-Methionine + H2O (R00177, EC 2.5.1.6). Catalysed by S-adenosylmethionine synthetase: metK (KSE_13830).
Step 2: S-Adenosyl-L-methionine => S-Adenosyl-L-homocysteine. S-Adenosyl-L-methionine + DNA cytosine <=> S-Adenosyl-L-homocysteine + 5-Methylcytosine in DNA (R04858, EC 2.1.1.37). Catalysed by DNA (cytosine-5)-methyltransferase 1: KSE_35700, KSE_37940, KSE_57860.
Step 3: S-Adenosyl-L-homocysteine => L-Homocysteine. S-Adenosyl-L-homocysteine + H2O <=> Adenosine + L-Homocysteine (R00192, EC 3.13.2.1). Catalysed by adenosylhomocysteinase: ahcY (KSE_29320).
Step 4: L-Serine + L-Homocysteine => L-Cystathionine. L-Serine + L-Homocysteine <=> L-Cystathionine + H2O (R01290, EC 4.2.1.22). Catalysed by cystathionine beta-synthase: cbs (KSE_47260).

## Cysteine biosynthesis, serine => cysteine (module M00021, complete in this genome)
Step 1: L-Serine <=> O-Acetyl-L-serine. L-Serine + Acetyl-CoA <=> O-Acetyl-L-serine + CoA (R00586, EC 2.3.1.30). Catalysed by serine O-acetyltransferase: KSE_29550, cysE (KSE_59210).
Step 2: O-Acetyl-L-serine + Hydrogen sulfide => L-Cysteine. O-Acetyl-L-serine + Hydrogen sulfide <=> L-Cysteine + Acetate (R00897, EC 2.5.1.47). Catalysed by cysteine synthase: KSE_16580, cysK (KSE_59180).

## Further reactions
S-Adenosylmethioninamine => 5'-Methylthioadenosine. S-Adenosylmethioninamine + Putrescine <=> 5'-Methylthioadenosine + Spermidine (R01920, EC 2.5.1.16). Catalysed by spermidine synthase: speE (KSE_38360).
5'-Methylthioadenosine => 5-Methylthio-D-ribose. 5'-Methylthioadenosine + H2O <=> Adenine + 5-Methylthio-D-ribose (R01401, EC 3.2.2.9). Catalysed by adenosylhomocysteine nucleosidase: KSE_54720.
5'-Methylthioadenosine => S-Methyl-5-thio-D-ribose 1-phosphate. 5'-Methylthioadenosine + Orthophosphate <=> Adenine + S-Methyl-5-thio-D-ribose 1-phosphate (R01402, EC 2.4.2.28). Catalysed by 5'-methylthioadenosine phosphorylase: mtaP (KSE_04340); purine-nucleoside/S-methyl-5'-thioadenosine phosphorylase / adenosine deaminase: KSE_21200.
S-Adenosyl-L-homocysteine => S-Ribosyl-L-homocysteine. S-Adenosyl-L-homocysteine + H2O <=> S-Ribosyl-L-homocysteine + Adenine (R00194, EC 3.2.2.9). Catalysed by adenosylhomocysteine nucleosidase: KSE_54720.
L-Methionine => Methanethiol. L-Methionine + H2O <=> Methanethiol + Ammonia + 2-Oxobutanoate (R00654, EC 4.4.1.11). Catalysed by methionine-gamma-lyase: KSE_61340.
Methanethiol => L-Methionine. O-Acetyl-L-homoserine + Methanethiol <=> L-Methionine + Acetate (R00651, EC 2.5.1.49). Catalysed by O-acetylhomoserine (thiol)-lyase: metY (KSE_72880).
L-Homocysteine => L-Methionine. S-Methyl-L-methionine + L-Homocysteine <=> 2 L-Methionine (R11063, EC 2.1.1.10). Catalysed by homocysteine S-methyltransferase: mmuM (KSE_15610).
L-Homoserine => O-Acetyl-L-homoserine. Acetyl-CoA + L-Homoserine <=> CoA + O-Acetyl-L-homoserine (R01776, EC 2.3.1.31). Catalysed by homoserine O-acetyltransferase/O-succinyltransferase: metX.
O-Acetyl-L-homoserine => L-Homocysteine. O-Acetyl-L-homoserine + Hydrogen sulfide <=> L-Homocysteine + Acetate (R01287, EC 2.5.1.49). Catalysed by O-acetylhomoserine (thiol)-lyase: metY.
O-Acetyl-L-homoserine => L-Homocysteine. O-Acetyl-L-homoserine + Thiosulfate + Thioredoxin + H+ <=> L-Homocysteine + Sulfite + Thioredoxin disulfide + Acetate (R02026). Catalysed by cystathionine gamma-synthase: metB; O-acetylhomoserine (thiol)-lyase: metY.
O-Acetyl-L-homoserine => L-Cystathionine. O-Acetyl-L-homoserine + L-Cysteine <=> L-Cystathionine + Acetate (R03217, EC 2.5.1.48). Catalysed by cystathionine gamma-synthase: metB.
O-Succinyl-L-homoserine => 2-Oxobutanoate. O-Succinyl-L-homoserine + H2O <=> 2-Oxobutanoate + Succinate + Ammonia (R00999, EC 2.5.1.48). Catalysed by cystathionine gamma-synthase: metB.
2-Oxobutanoate <=> (S)-2-Aminobutanoate. (S)-2-Aminobutanoate + 2-Oxoglutarate <=> 2-Oxobutanoate + L-Glutamate (R10991, EC 2.6.1.42). Catalysed by branched-chain amino acid aminotransferase: KSE_14640, ilvE2 (KSE_28220), ilvE1 (KSE_51250).
(S)-2-Aminobutanoate => gamma-L-Glutamyl-L-2-aminobutyrate. ATP + L-Glutamate + (S)-2-Aminobutanoate <=> ADP + Orthophosphate + gamma-L-Glutamyl-L-2-aminobutyrate (R10993, EC 6.3.2.2). Catalysed by glutamate---cysteine ligase: gshA (KSE_64570).
O-Succinyl-L-homoserine => L-Homocysteine. O-Succinyl-L-homoserine + Hydrogen sulfide <=> L-Homocysteine + Succinate (R01288, EC 2.5.1.48). Catalysed by cystathionine gamma-synthase: metB.
L-Cysteine <=> Pyruvate. L-Cysteine + H2O <=> Hydrogen sulfide + Pyruvate + Ammonia (R00782, EC 4.4.1.13). Catalysed by cysteine-S-conjugate beta-lyase: KSE_64580.
3-Sulfino-L-alanine <=> L-Alanine + Sulfur dioxide (R00863, EC 4.1.1.12). Catalysed by aspartate 4-decarboxylase: KSE_63100.
3-Sulfino-L-alanine => 3-Sulfinylpyruvate. 3-Sulfino-L-alanine + 2-Oxoglutarate <=> 3-Sulfinylpyruvate + L-Glutamate (R02619, EC 2.6.1.1). Catalysed by aspartate aminotransferase: aspC (KSE_32080).
Mercaptopyruvate => Pyruvate. Mercaptopyruvate + Thioredoxin <=> Hydrogen sulfide + Pyruvate + Thioredoxin disulfide (R03105, EC 2.8.1.2). Catalysed by thiosulfate/3-mercaptopyruvate sulfurtransferase: sseA2 (KSE_20140), KSE_43650, sseA1 (KSE_54250).
L-Cysteine <=> Mercaptopyruvate. L-Cysteine + 2-Oxoglutarate <=> Mercaptopyruvate + Glutamate (R00896, EC 2.6.1.1). Catalysed by aspartate aminotransferase: aspC.
L-Cysteate <=> 3-Sulfopyruvate. L-Cysteate + 2-Oxoglutarate <=> 3-Sulfopyruvate + L-Glutamate (R02433, EC 2.6.1.1). Catalysed by aspartate aminotransferase: aspC.
L-Cystine => Thiocysteine. L-Cystine + H2O <=> Pyruvate + Ammonia + Thiocysteine (R02408, EC 4.4.1.13). Catalysed by cysteine-S-conjugate beta-lyase: KSE_64580.
L-Serine => Dehydroalanine. L-Serine <=> Dehydroalanine + H2O (R00590, EC 4.3.1.17). Catalysed by L-serine dehydratase: sdaA (KSE_50860).
O-Phospho-L-serine <=> 3-Phosphonooxypyruvate. O-Phospho-L-serine + 2-Oxoglutarate <=> 3-Phosphonooxypyruvate + L-Glutamate (R04173, EC 2.6.1.52). Catalysed by phosphoserine aminotransferase: serC (KSE_44680).
3-Phosphonooxypyruvate <=> 3-Phospho-D-glycerate. 3-Phospho-D-glycerate + NAD+ <=> 3-Phosphonooxypyruvate + NADH + H+ (R01513, EC 1.1.1.95). Catalysed by D-3-phosphoglycerate dehydrogenase / 2-oxoglutarate reductase: serA (KSE_51210).
O-Phospho-L-serine => L-Cysteine. O-Phospho-L-serine + Hydrogen sulfide <=> L-Cysteine + Orthophosphate (R07274, EC 2.5.1.47). Catalysed by cysteine synthase: KSE_16580, cysK.
O-Phospho-L-serine => S-Sulfo-L-cysteine. O-Phospho-L-serine + Thiosulfate <=> S-Sulfo-L-cysteine + Orthophosphate (R12092, EC 2.8.5.1). Catalysed by S-sulfo-L-cysteine synthase (3-phospho-L-serine-dependent): KSE_05300.
(2R)-3-Sulfolactate <=> 3-Sulfopyruvate. (2R)-3-Sulfolactate + NAD+ <=> 3-Sulfopyruvate + NADH + H+ (R07136, EC 1.1.1.37). Catalysed by malate dehydrogenase: mdh (KSE_30550).

## Modules complete in this genome
Cysteine biosynthesis, serine => cysteine (M00021)
Methionine degradation (M00035)
Methionine biosynthesis, aspartate => homoserine => methionine (M00017)
